Faecalibacterium prausnitzii 4
==============================

Carbohydrate-active enzymes of this genome, by CAZy family (locus or protein name [GenBank protein]).
Taxonomy ID: 853
Lineage: cellular organisms; Bacteria; Bacillati; Bacillota; Clostridia; Eubacteriales; Oscillospiraceae; Faecalibacterium
Glycoside Hydrolases (GH) in 27 proteins; GlycosylTransferases (GT) in 24 proteins; Carbohydrate Esterases (CE) in 3 proteins; Carbohydrate-Binding Modules (CBM) in 7 proteins

GH1
  ABI153_11680 [XBM21171.1]
GH2
  ABI153_08090 [XBM20508.1]
  ABI153_13650 [XBM21537.1]
  ABI153_02765 [XBM22240.1]
  ABI153_13470 [XBM21501.1]
GH3
  ABI153_14320 [XBM21665.1]
  ABI153_14315 [XBM21664.1]
  ABI153_13465 [XBM21500.1]
GH13
  ABI153_02355 [XBM22161.1]
  ABI153_04600 [XBM22571.1]
  ABI153_12180 [XBM21257.1]
GH23
  ABI153_08000 [XBM20491.1]
GH25
  ABI153_01130 [XBM21937.1]
GH28
  ABI153_11710 [XBM21177.1]
  ABI153_02365 [XBM22163.1]
GH31
  ABI153_04900 [XBM22627.1]
GH32
  ABI153_02315 [XBM22153.1]
GH77
  ABI153_08715 (MalQ) [XBM20627.1]
  ABI153_14195 (MalQ) [XBM21642.1]
GH94
  ABI153_13485 [XBM21504.1]
GH105
  ABI153_02360 [XBM22162.1]
GH112
  ABI153_08945 (GnpA) [XBM20668.1]
GH172
  ABI153_08235 [XBM20533.1]
GH190
  ABI153_04460 (fragment) [XBM22546.1]
GT2
  ABI153_05750 [XBM22794.1]
  ABI153_00770 [XBM21868.1]
  ABI153_03180 [XBM22313.1]
  ABI153_01960 [XBM22091.1]
  ABI153_08200 [XBM20527.1]
  ABI153_12350 [XBM21291.1]
  ABI153_12425 [XBM21304.1]
GT2+GT2
  ABI153_01750 [XBM22051.1]
  ABI153_12355 [XBM21292.1]
GT4
  ABI153_05755 [XBM22795.1]
  ABI153_05760 [XBM22796.1]
  ABI153_06345 [XBM22909.1]
  ABI153_02500 [XBM22188.1]
  ABI153_06315 [XBM22903.1]
  ABI153_06310 (fragment) [XBM22902.1]
GT5
  ABI153_13345 [XBM21476.1]
GT26
  ABI153_05770 [XBM22798.1]
GT28
  ABI153_02815 (MurG) [XBM22249.1]
GT35
  ABI153_04605 [XBM22572.1]
GT51
  ABI153_06220 [XBM22884.1]
GT119
  ABI153_10025 [XBM20869.1]
  ABI153_12735 [XBM21362.1]
  ABI153_02810 [XBM22248.1]
GTnc
  ABI153_06380 [XBM23162.1]
CE4
  ABI153_07990 [XBM20489.1]
CE8
  ABI153_13700 [XBM21547.1]
CE9
  ABI153_03395 (NagA) [XBM22355.1]
CBM13
  ABI153_01115 [XBM21934.1]
  ABI153_10090 [XBM20881.1]
CBM48+GH13
  ABI153_13905 (PulA) (fragment) [XBM21584.1]
  ABI153_12185 (GlgB) [XBM21258.1]
  ABI153_13360 (GlgB) [XBM21479.1]
CBM50
  ABI153_05335 [XBM22712.1]
  ABI153_10910 [XBM21031.1]